# Protein homeostasis > protein quality control > mitochondrial Hsp70 chaperone system > co-chaperone (Hsp40)

Organism: Tripterygium wilfordii
Source: MapMan bin assignment (PLAZA 5.0)

Genes assigned to this bin (4):
- TWI36G0447
- TWI36G1431
- TWI53G1193
- TWI73G1149

Identifier: 19.1.3.2
Parent bin: Protein homeostasis > protein quality control > mitochondrial Hsp70 chaperone system
